Pathway: C5-Branched dibasic acid metabolism - Marilutibacter alkalisoli
KEGG pathway lyj00660
Organism: Marilutibacter alkalisoli (Prokaryotes > Bacteria > other Gammaproteobacteria > Marilutibacter)
Derived from the reference map by orthology, which does not show that the pathway is active here.
Class: Metabolism > Carbohydrate metabolism

Reactions
  (R)-2-Methylmalate <=> 2-Methylmaleate. (R)-2-Methylmalate <=> 2-Methylmaleate + H2O (R03896, EC 4.2.1.35). Catalysed by 3-isopropylmalate/(R)-2-methylmalate dehydratase large subunit: leuC (FKV23_02550); 3-isopropylmalate/(R)-2-methylmalate dehydratase small subunit: leuD (FKV23_02545).
  2-Methylmaleate <=> D-erythro-3-Methylmalate. 2-Methylmaleate + H2O <=> D-erythro-3-Methylmalate (R03898, EC 4.2.1.35). Catalysed by 3-isopropylmalate/(R)-2-methylmalate dehydratase large subunit: leuC; 3-isopropylmalate/(R)-2-methylmalate dehydratase small subunit: leuD.
  Pyruvate => (S)-2-Acetolactate. (S)-2-Acetolactate + CO2 <=> 2 Pyruvate (R00226, EC 2.2.1.6). Catalysed by acetolactate synthase I/II/III large subunit: FKV23_02575, FKV23_10600; acetolactate synthase II small subunit: FKV23_02570.
  Itaconate <=> Itaconyl-CoA. ATP + Itaconate + CoA <=> ADP + Orthophosphate + Itaconyl-CoA (R02404, EC 6.2.1.5). Catalysed by succinyl-CoA synthetase alpha subunit: sucD (FKV23_13195); succinyl-CoA synthetase beta subunit: sucC (FKV23_13200).
